# Biosynthesis of various plant secondary metabolites - Andreesenella formicacetica
KEGG pathway cfm00999
Organism: Andreesenella formicacetica (Prokaryotes > Bacteria > Clostridia > Andreesenella)
The steps and any description are KEGG's general ones. This genome's genes are matched to them by orthology.
Class: Metabolism > Biosynthesis of other secondary metabolites

Reactions:
- L-Methionine => S-Adenosyl-L-methionine. Orthophosphate + Diphosphate + S-Adenosyl-L-methionine <=> ATP + L-Methionine + H2O (R00177, EC 2.5.1.6). Catalysed by S-adenosylmethionine synthetase: BJL90_06845.
- 3-Dehydroshikimate => 3,5-Dehydroshikimate. 3-Dehydroshikimate + NADP+ <=> 3,5-Dehydroshikimate + NADPH + H+ (R12885, EC 1.1.1.25). Catalysed by shikimate dehydrogenase: BJL90_14990.
